Pathway: Peptidoglycan biosynthesis - Fictibacillus arsenicus
KEGG pathway far00550
Organism: Fictibacillus arsenicus (Prokaryotes > Bacteria > Bacilli > Fictibacillus)
The steps and any description are KEGG's general ones. This genome's genes are matched to them by orthology.
Class: Metabolism > Glycan biosynthesis and metabolism

## Reactions
- UDP-N-acetyl-alpha-D-glucosamine => UDP-N-acetyl-3-(1-carboxyvinyl)-D-glucosamine. Phosphoenolpyruvate + UDP-N-acetyl-alpha-D-glucosamine <=> UDP-N-acetyl-3-(1-carboxyvinyl)-D-glucosamine + Orthophosphate (R00660, EC 2.5.1.7). Catalysed by UDP-N-acetylglucosamine 1-carboxyvinyltransferase: ABE41_018960, ABE41_019325.
- UDP-N-acetyl-3-(1-carboxyvinyl)-D-glucosamine => UDP-N-acetylmuramate. UDP-N-acetylmuramate + NAD+ <=> UDP-N-acetyl-3-(1-carboxyvinyl)-D-glucosamine + NADH + H+ (R03191, EC 1.3.1.98). Catalysed by UDP-N-acetylmuramate dehydrogenase: ABE41_009240.
- UDP-N-acetylmuramate => UDP-N-acetylmuramoyl-L-alanine. ATP + UDP-N-acetylmuramate + L-Alanine <=> ADP + Orthophosphate + UDP-N-acetylmuramoyl-L-alanine (R03193, EC 6.3.2.8). Catalysed by UDP-N-acetylmuramate--alanine ligase: ABE41_014600.
- UDP-N-acetylmuramoyl-L-alanine => UDP-N-acetylmuramoyl-L-alanyl-D-glutamate. ATP + UDP-N-acetylmuramoyl-L-alanine + D-Glutamate <=> ADP + Orthophosphate + UDP-N-acetylmuramoyl-L-alanyl-D-glutamate (R02783, EC 6.3.2.9). Catalysed by UDP-N-acetylmuramoylalanine--D-glutamate ligase: murD (ABE41_009230).
- UDP-N-acetylmuramoyl-L-alanyl-gamma-D-glutamyl-L-lysine + D-Alanyl-D-alanine => UDPMurNAc(oyl-L-Ala-D-gamma-Glu-L-Lys-D-Ala-D-Ala). ATP + UDP-N-acetylmuramoyl-L-alanyl-gamma-D-glutamyl-L-lysine + D-Alanyl-D-alanine <=> ADP + Orthophosphate + UDPMurNAc(oyl-L-Ala-D-gamma-Glu-L-Lys-D-Ala-D-Ala) (R04573, EC 6.3.2.10). Catalysed by UDP-N-acetylmuramoyl-tripeptide--D-alanyl-D-alanine ligase: ABE41_009220.
- UDPMurNAc(oyl-L-Ala-D-gamma-Glu-L-Lys-D-Ala-D-Ala) + di-trans,poly-cis-Undecaprenyl phosphate => MurAc(oyl-L-Ala-D-gamma-Glu-L-Lys-D-Ala-D-Ala)-diphospho-undecaprenol. UDPMurNAc(oyl-L-Ala-D-gamma-Glu-L-Lys-D-Ala-D-Ala) + di-trans,poly-cis-Undecaprenyl phosphate <=> UMP + MurAc(oyl-L-Ala-D-gamma-Glu-L-Lys-D-Ala-D-Ala)-diphospho-undecaprenol (R05629, EC 2.7.8.13). Catalysed by phospho-N-acetylmuramoyl-pentapeptide-transferase: ABE41_009225.
- MurAc(oyl-L-Ala-D-gamma-Glu-L-Lys-D-Ala-D-Ala)-diphospho-undecaprenol => Undecaprenyl-diphospho-N-acetylmuramoyl-(N-acetylglucosamine)-L-alanyl-gamma-D-glutamyl-L-lysyl-D-alanyl-D-alanine. MurAc(oyl-L-Ala-D-gamma-Glu-L-Lys-D-Ala-D-Ala)-diphospho-undecaprenol + UDP-N-acetyl-alpha-D-glucosamine <=> Undecaprenyl-diphospho-N-acetylmuramoyl-(N-acetylglucosamine)-L-alanyl-gamma-D-glutamyl-L-lysyl-D-alanyl-D-alanine + UDP (R05662, EC 2.4.1.227). Catalysed by UDP-N-acetylglucosamine--N-acetylmuramyl-(pentapeptide) pyrophosphoryl-undecaprenol N-acetylglucosamine transferase: ABE41_003940.
- UDP-N-acetylmuramoyl-L-alanyl-D-glutamate => UDP-N-acetylmuramoyl-L-alanyl-gamma-D-glutamyl-meso-2,6-diaminopimelate. ATP + UDP-N-acetylmuramoyl-L-alanyl-D-glutamate + meso-2,6-Diaminoheptanedioate <=> ADP + Orthophosphate + UDP-N-acetylmuramoyl-L-alanyl-gamma-D-glutamyl-meso-2,6-diaminopimelate (R02788, EC 6.3.2.13). Catalysed by UDP-N-acetylmuramoyl-L-alanyl-D-glutamate--2,6-diaminopimelate ligase: ABE41_009215, ABE41_010615.
- UDP-N-acetylmuramoyl-L-alanyl-gamma-D-glutamyl-meso-2,6-diaminopimelate + D-Alanyl-D-alanine => UDP-N-acetylmuramoyl-L-alanyl-D-glutamyl-6-carboxy-L-lysyl-D-alanyl-D-alanine. ATP + UDP-N-acetylmuramoyl-L-alanyl-gamma-D-glutamyl-meso-2,6-diaminopimelate + D-Alanyl-D-alanine <=> ADP + Orthophosphate + UDP-N-acetylmuramoyl-L-alanyl-D-glutamyl-6-carboxy-L-lysyl-D-alanyl-D-alanine (R04617, EC 6.3.2.10). Catalysed by UDP-N-acetylmuramoyl-tripeptide--D-alanyl-D-alanine ligase: ABE41_009220.
- UDP-N-acetylmuramoyl-L-alanyl-D-glutamyl-6-carboxy-L-lysyl-D-alanyl-D-alanine + di-trans,poly-cis-Undecaprenyl phosphate => Undecaprenyl-diphospho-N-acetylmuramoyl-L-alanyl-D-glutamyl-meso-2,6-diaminopimeloyl-D-alanyl-D-alanine. UDP-N-acetylmuramoyl-L-alanyl-D-glutamyl-6-carboxy-L-lysyl-D-alanyl-D-alanine + di-trans,poly-cis-Undecaprenyl phosphate <=> UMP + Undecaprenyl-diphospho-N-acetylmuramoyl-L-alanyl-D-glutamyl-meso-2,6-diaminopimeloyl-D-alanyl-D-alanine (R05630, EC 2.7.8.13). Catalysed by phospho-N-acetylmuramoyl-pentapeptide-transferase: ABE41_009225.
- Undecaprenyl-diphospho-N-acetylmuramoyl-L-alanyl-D-glutamyl-meso-2,6-diaminopimeloyl-D-alanyl-D-alanine => Undecaprenyl-diphospho-N-acetylmuramoyl-(N-acetylglucosamine)-L-alanyl-D-glutamyl-meso-2,6-diaminopimeloyl-D-alanyl-D-alanine. Undecaprenyl-diphospho-N-acetylmuramoyl-L-alanyl-D-glutamyl-meso-2,6-diaminopimeloyl-D-alanyl-D-alanine + UDP-N-acetyl-alpha-D-glucosamine <=> Undecaprenyl-diphospho-N-acetylmuramoyl-(N-acetylglucosamine)-L-alanyl-D-glutamyl-meso-2,6-diaminopimeloyl-D-alanyl-D-alanine + UDP (R05032, EC 2.4.1.227). Catalysed by UDP-N-acetylglucosamine--N-acetylmuramyl-(pentapeptide) pyrophosphoryl-undecaprenol N-acetylglucosamine transferase: ABE41_003940.
- UDP-N-acetyl-3-(1-carboxyvinyl)-D-glucosamine => UDP-N-acetylmuramate. UDP-N-acetylmuramate + NADP+ <=> UDP-N-acetyl-3-(1-carboxyvinyl)-D-glucosamine + NADPH + H+ (R03192, EC 1.3.1.98). Catalysed by UDP-N-acetylmuramate dehydrogenase: ABE41_009240.
- D-Alanine <=> D-Alanyl-D-alanine. ATP + 2 D-Alanine <=> ADP + Orthophosphate + D-Alanyl-D-alanine (R01150, EC 6.3.2.4). Catalysed by D-alanine-D-alanine ligase: ABE41_011975.
- di-trans,poly-cis-Undecaprenol => di-trans,poly-cis-Undecaprenyl phosphate. ATP + di-trans,poly-cis-Undecaprenol <=> ADP + di-trans,poly-cis-Undecaprenyl phosphate (R05626, EC 2.7.1.66). Catalysed by undecaprenol kinase: ABE41_013135.
- trans,trans-Farnesyl diphosphate => di-trans,poly-cis-Undecaprenyl diphosphate. trans,trans-Farnesyl diphosphate + 8 Isopentenyl diphosphate <=> di-trans,poly-cis-Undecaprenyl diphosphate + 8 Diphosphate (R06447, EC 2.5.1.31). Catalysed by undecaprenyl diphosphate synthase: ABE41_009870.
- di-trans,poly-cis-Undecaprenyl diphosphate => di-trans,poly-cis-Undecaprenyl phosphate. di-trans,poly-cis-Undecaprenyl diphosphate + H2O <=> di-trans,poly-cis-Undecaprenyl phosphate + Orthophosphate (R05627, EC 3.6.1.27). Catalysed by undecaprenyl-diphosphatase: ABE41_004060, ABE41_004270, ABE41_005065.

## Other genes on the map
- ABE41_000990: hypothetical protein [K05366; EC 2.4.99.28, 3.4.16.4]
- ABE41_011635: hypothetical protein [K05366; EC 2.4.99.28, 3.4.16.4]
- ABE41_003725: penicillin-binding protein [K12555; EC 2.4.99.28, 3.4.16.4]
- ABE41_003080: hypothetical protein [K18770; EC 2.4.99.28, 3.4.16.4]
- ABE41_019525: monofunctional biosynthetic peptidoglycan transglycosylase [K21464; EC 2.4.99.28, 3.4.16.4]
- ABE41_009000: cell division protein FtsW [K03588; EC 2.4.99.28]
- ABE41_009235: stage V sporulation protein E [K03588; EC 2.4.99.28]
- ABE41_008625: rod shape-determining protein RodA [K05837; EC 2.4.99.28]
- ABE41_009205: penicillin-binding protein [K08724]
- ABE41_009210: stage V sporulation protein
- (sporulation-specific: penicillin-binding protein)
- ABE41_007850: hypothetical protein [K21465]
- ABE41_012910: hypothetical protein [K21465]
- ABE41_000030: D-alanyl-D-alanine carboxypeptidase [K07258; EC 3.4.16.4]
- ABE41_001115: hypothetical protein [K07258; EC 3.4.16.4]
- ABE41_012085: D-alanyl-D-alanine carboxypeptidase [K07258; EC 3.4.16.4]
- ABE41_012185: D-alanyl-D-alanine carboxypeptidase [K07258; EC 3.4.16.4]
- ABE41_010465: hypothetical protein [K07260; EC 3.4.17.14]
- ABE41_014535: peptidoglycan glycosyltransferase [K03693]
